Pathway: Inositol phosphate metabolism - Mycolicibacterium brumae
KEGG pathway mbrm00562
Organism: Mycolicibacterium brumae (Prokaryotes > Bacteria > Actinomycetota > Mycolicibacterium)
Projected from a reference pathway through KEGG orthologs, so not all of it need apply to this organism.
Only part of this genome's gene assignments is listed here.
Class: Metabolism > Carbohydrate metabolism

Reactions:
* 1D-myo-Inositol 3-phosphate => myo-Inositol. 1D-myo-Inositol 3-phosphate + H2O <=> myo-Inositol + Orthophosphate (R01187, EC 3.1.3.25). Catalysed by myo-inositol-1(or 4)-monophosphatase: L2Z93_002050, L2Z93_002311.
* Inositol 1-phosphate => myo-Inositol. Inositol 1-phosphate + H2O <=> myo-Inositol + Orthophosphate (R01185, EC 3.1.3.25). Catalysed by myo-inositol-1(or 4)-monophosphatase: L2Z93_002050, L2Z93_002311.
* myo-Inositol <=> 2,4,6/3,5-Pentahydroxycyclohexanone. myo-Inositol + NAD+ <=> 2,4,6/3,5-Pentahydroxycyclohexanone + NADH + H+ (R01183, EC 1.1.1.18). Catalysed by myo-inositol 2-dehydrogenase / D-chiro-inositol 1-dehydrogenase: L2Z93_001855, L2Z93_002486.
* 2,4,6/3,5-Pentahydroxycyclohexanone <=> 3D-3,5/4-Trihydroxycyclohexane-1,2-dione. 2,4,6/3,5-Pentahydroxycyclohexanone <=> 3D-3,5/4-Trihydroxycyclohexane-1,2-dione + H2O (R02782, EC 4.2.1.44). Catalysed by inosose dehydratase: L2Z93_002487.
* 2-Deoxy-5-keto-D-gluconic acid => 2-Deoxy-5-keto-D-gluconic acid 6-phosphate. 2-Deoxy-5-keto-D-gluconic acid + ATP <=> 2-Deoxy-5-keto-D-gluconic acid 6-phosphate + ADP (R05661, EC 2.7.1.92). Catalysed by 5-dehydro-2-deoxygluconokinase: iolC (L2Z93_002494).
* 3-Oxopropanoate => Acetyl-CoA. 3-Oxopropanoate + CoA + NAD+ <=> Acetyl-CoA + CO2 + NADH + H+ (R00705, EC 1.2.1.18, 1.2.1.27). Catalysed by malonate-semialdehyde dehydrogenase (acetylating) / methylmalonate-semialdehyde dehydrogenase: L2Z93_003199, L2Z93_003732.
* 3-Oxopropanoate => Acetyl-CoA. 3-Oxopropanoate + CoA + NADP+ <=> Acetyl-CoA + CO2 + NADPH + H+ (R00706, EC 1.2.1.18). Catalysed by malonate-semialdehyde dehydrogenase (acetylating) / methylmalonate-semialdehyde dehydrogenase: L2Z93_003199, L2Z93_003732.
* Glycerone phosphate => D-Glyceraldehyde 3-phosphate. D-Glyceraldehyde 3-phosphate <=> Glycerone phosphate (R01015, EC 5.3.1.1). Catalysed by triosephosphate isomerase (TIM): tpiA (L2Z93_002160).
* myo-Inositol 4-phosphate => myo-Inositol. myo-Inositol 4-phosphate + H2O <=> myo-Inositol + Orthophosphate (R01186, EC 3.1.3.25). Catalysed by myo-inositol-1(or 4)-monophosphatase: L2Z93_002050, L2Z93_002311.
* D-Glucose 6-phosphate <=> 1D-myo-Inositol 3-phosphate (R07324, EC 5.5.1.4). Catalysed by myo-inositol-1-phosphate synthase: L2Z93_003821.
* 1D-chiro-Inositol <=> 1-Keto-D-chiro-inositol. 1D-chiro-Inositol + NAD+ <=> 1-Keto-D-chiro-inositol + NADH + H+ (R09951, EC 1.1.1.369). Catalysed by myo-inositol 2-dehydrogenase / D-chiro-inositol 1-dehydrogenase: L2Z93_001855, L2Z93_002486.
